Organism: Leersia perrieri
Source: PlantRegMap (part 2 of 2)
Method: promoter scan with the factor's binding motif, no further support

Genes with the motif in their promoter, continued:
LPERR05G07920, LPERR05G07980, LPERR05G08110, LPERR05G08200, LPERR05G08320, LPERR05G08370, LPERR05G08590, LPERR05G08810, LPERR05G08840, LPERR05G08900, LPERR05G08950, LPERR05G09420, LPERR05G09530, LPERR05G09550, LPERR05G09580, LPERR05G09590, LPERR05G09610, LPERR05G09800, LPERR05G09930, LPERR05G09960, LPERR05G10020, LPERR05G10120, LPERR05G10130, LPERR05G10180, LPERR05G10270,
LPERR05G10340, LPERR05G10350, LPERR05G10380, LPERR05G10500, LPERR05G10730, LPERR05G10740, LPERR05G10760, LPERR05G10780, LPERR05G10960, LPERR05G11120, LPERR05G11170, LPERR05G11240, LPERR05G11250, LPERR05G11570, LPERR05G11580, LPERR05G11730, LPERR05G11790, LPERR05G11840, LPERR05G11900, LPERR05G11960, LPERR05G12010, LPERR05G12140, LPERR05G12180, LPERR05G12320, LPERR05G12460,
LPERR05G12480, LPERR05G12840, LPERR05G12880, LPERR05G12930, LPERR05G12990, LPERR05G13070, LPERR05G13140, LPERR05G13220, LPERR05G13490, LPERR05G13520, LPERR05G13640, LPERR05G14030, LPERR05G14140, LPERR05G14260, LPERR05G14430, LPERR05G14460, LPERR05G14490, LPERR05G14780, LPERR05G14940, LPERR05G15040, LPERR05G15110, LPERR05G15250, LPERR05G15330, LPERR05G15380, LPERR05G15770,
LPERR05G15790, LPERR05G15910, LPERR05G15940, LPERR05G16220, LPERR05G16310, LPERR05G16370, LPERR05G16400, LPERR05G16420, LPERR05G16440, LPERR05G16510, LPERR05G16550, LPERR05G16690, LPERR05G17000, LPERR05G17030, LPERR05G17060, LPERR05G17080, LPERR05G17200, LPERR05G17240, LPERR05G17460, LPERR05G17740, LPERR05G18000, LPERR05G18170, LPERR05G18330, LPERR05G18340, LPERR05G18350,
LPERR05G18440, LPERR05G18510, LPERR05G18800, LPERR05G18850, LPERR05G18880, LPERR05G19250, LPERR05G19270, LPERR05G19400, LPERR05G19520, LPERR05G19580, LPERR05G19940, LPERR05G20040, LPERR05G20210, LPERR05G20280, LPERR05G20290, LPERR05G20510, LPERR05G20570, LPERR05G20710, LPERR05G20770, LPERR05G20920, LPERR05G20940, LPERR05G21040, LPERR05G21190, LPERR05G21250, LPERR05G21660,
LPERR05G21730, LPERR05G21740, LPERR05G21790, LPERR05G21880, LPERR05G22050, LPERR05G22450, LPERR05G22550, LPERR05G22580, LPERR05G22640, LPERR05G22960, LPERR05G22970, LPERR05G23100, LPERR05G23110, LPERR05G23120, LPERR05G23150, LPERR05G23460, LPERR05G23630, LPERR05G23860, LPERR05G23870, LPERR05G23920, LPERR06G00260, LPERR06G00350, LPERR06G00410, LPERR06G00420, LPERR06G00620,
LPERR06G00680, LPERR06G00700, LPERR06G00730, LPERR06G00770, LPERR06G00810, LPERR06G00850, LPERR06G00920, LPERR06G00930, LPERR06G00990, LPERR06G01290, LPERR06G01380, LPERR06G01500, LPERR06G01530, LPERR06G01560, LPERR06G01570, LPERR06G01840, LPERR06G02120, LPERR06G02150, LPERR06G02210, LPERR06G02720, LPERR06G03170, LPERR06G03180, LPERR06G03310, LPERR06G03340, LPERR06G03350,
LPERR06G03360, LPERR06G03600, LPERR06G03790, LPERR06G03870, LPERR06G03940, LPERR06G04000, LPERR06G04290, LPERR06G04390, LPERR06G04500, LPERR06G05010, LPERR06G05030, LPERR06G05250, LPERR06G05280, LPERR06G05500, LPERR06G05530, LPERR06G05610, LPERR06G05900, LPERR06G06100, LPERR06G06160, LPERR06G06250, LPERR06G06440, LPERR06G06460, LPERR06G06760, LPERR06G06800, LPERR06G06840,
LPERR06G06880, LPERR06G07110, LPERR06G07380, LPERR06G07470, LPERR06G07500, LPERR06G07590, LPERR06G07600, LPERR06G07650, LPERR06G07660, LPERR06G07720, LPERR06G08110, LPERR06G08170, LPERR06G08190, LPERR06G08200, LPERR06G08740, LPERR06G08830, LPERR06G08840, LPERR06G09170, LPERR06G09250, LPERR06G09270, LPERR06G09330, LPERR06G09340, LPERR06G09370, LPERR06G09760, LPERR06G09890,
LPERR06G10150, LPERR06G10190, LPERR06G10340, LPERR06G10480, LPERR06G10550, LPERR06G10670, LPERR06G10730, LPERR06G10810, LPERR06G10960, LPERR06G11130, LPERR06G11200, LPERR06G11420, LPERR06G11490, LPERR06G11550, LPERR06G11600, LPERR06G11710, LPERR06G11720, LPERR06G11750, LPERR06G11830, LPERR06G11940, LPERR06G12320, LPERR06G12390, LPERR06G12540, LPERR06G12590, LPERR06G12780,
LPERR06G12790, LPERR06G12800, LPERR06G12980, LPERR06G13410, LPERR06G13630, LPERR06G13920, LPERR06G13990, LPERR06G14390, LPERR06G14540, LPERR06G14660, LPERR06G14680, LPERR06G14720, LPERR06G14770, LPERR06G14930, LPERR06G15130, LPERR06G15380, LPERR06G15420, LPERR06G15960, LPERR06G15980, LPERR06G16060, LPERR06G16270, LPERR06G16330, LPERR06G16350, LPERR06G16660, LPERR06G16700,
LPERR06G16880, LPERR06G17390, LPERR06G17680, LPERR06G17690, LPERR06G17930, LPERR06G18140, LPERR06G18550, LPERR06G18860, LPERR06G18900, LPERR06G18930, LPERR06G19090, LPERR06G19150, LPERR06G19290, LPERR06G19530, LPERR06G19590, LPERR06G19750, LPERR06G19940, LPERR06G20330, LPERR06G20360, LPERR06G20490, LPERR06G20510, LPERR06G20610, LPERR06G20910, LPERR06G21240, LPERR06G21440,
LPERR06G21450, LPERR06G21490, LPERR06G21860, LPERR06G22000, LPERR06G22010, LPERR06G22040, LPERR06G22090, LPERR06G22110, LPERR06G22490, LPERR06G22550, LPERR06G22570, LPERR06G22620, LPERR06G22690, LPERR06G22700, LPERR06G22980, LPERR06G23000, LPERR06G23590, LPERR06G23620, LPERR06G23630, LPERR07G00030, LPERR07G00050, LPERR07G00060, LPERR07G00150, LPERR07G00270, LPERR07G00520,
LPERR07G00530, LPERR07G00550, LPERR07G00560, LPERR07G00760, LPERR07G00780, LPERR07G00820, LPERR07G00830, LPERR07G01000, LPERR07G01170, LPERR07G01300, LPERR07G01310, LPERR07G01360, LPERR07G01480, LPERR07G01540, LPERR07G01620, LPERR07G01630, LPERR07G01660, LPERR07G01940, LPERR07G02120, LPERR07G02340, LPERR07G02420, LPERR07G02430, LPERR07G02480, LPERR07G02540, LPERR07G02710,
LPERR07G02830, LPERR07G03150, LPERR07G03160, LPERR07G03270, LPERR07G03790, LPERR07G04150, LPERR07G04220, LPERR07G04310, LPERR07G04350, LPERR07G04360, LPERR07G04500, LPERR07G04580, LPERR07G04630, LPERR07G04770, LPERR07G05050, LPERR07G05110, LPERR07G05320, LPERR07G05420, LPERR07G05720, LPERR07G05740, LPERR07G05830, LPERR07G05930, LPERR07G06200, LPERR07G06520, LPERR07G06550,
LPERR07G07210, LPERR07G07330, LPERR07G07370, LPERR07G07510, LPERR07G07890, LPERR07G07900, LPERR07G08290, LPERR07G08350, LPERR07G08380, LPERR07G08390, LPERR07G08470, LPERR07G08500, LPERR07G08590, LPERR07G08650, LPERR07G08850, LPERR07G08880, LPERR07G09100, LPERR07G09120, LPERR07G09270, LPERR07G09370, LPERR07G09460, LPERR07G09490, LPERR07G09550, LPERR07G09710, LPERR07G10020,
LPERR07G10050, LPERR07G10170, LPERR07G10340, LPERR07G10440, LPERR07G10490, LPERR07G10630, LPERR07G10710, LPERR07G10870, LPERR07G10940, LPERR07G11030, LPERR07G11300, LPERR07G11510, LPERR07G11630, LPERR07G11660, LPERR07G11870, LPERR07G12000, LPERR07G12040, LPERR07G12180, LPERR07G12400, LPERR07G12520, LPERR07G12560, LPERR07G12590, LPERR07G12600, LPERR07G12700, LPERR07G13050,
LPERR07G13430, LPERR07G13490, LPERR07G13720, LPERR07G13960, LPERR07G14110, LPERR07G14320, LPERR07G14410, LPERR07G14600, LPERR07G14870, LPERR07G15010, LPERR07G15020, LPERR07G15350, LPERR07G15560, LPERR07G15570, LPERR07G15580, LPERR07G15630, LPERR07G15860, LPERR07G15920, LPERR07G16480, LPERR07G16650, LPERR07G16730, LPERR07G16930, LPERR07G17110, LPERR07G17140, LPERR07G17150,
LPERR07G17480, LPERR07G17510, LPERR07G17970, LPERR07G18030, LPERR07G18540, LPERR07G18550, LPERR07G18590, LPERR07G19160, LPERR07G19190, LPERR07G19250, LPERR07G19410, LPERR07G19710, LPERR07G19810, LPERR07G20050, LPERR07G20160, LPERR07G20340, LPERR07G20540, LPERR07G20690, LPERR07G20900, LPERR07G20910, LPERR07G20970, LPERR07G21260, LPERR07G21490, LPERR07G21520, LPERR07G21890,
LPERR07G21920, LPERR07G21960, LPERR07G22030, LPERR07G22210, LPERR07G22240, LPERR07G22270, LPERR07G22430, LPERR07G22950, LPERR07G23220, LPERR07G23260, LPERR07G23300, LPERR07G23340, LPERR07G23360, LPERR07G23910, LPERR07G23950, LPERR07G24100, LPERR07G24110, LPERR07G24210, LPERR07G24240, LPERR07G24260, LPERR08G00010, LPERR08G00100, LPERR08G00140, LPERR08G00360, LPERR08G00440,
LPERR08G00460, LPERR08G00730, LPERR08G00910, LPERR08G00940, LPERR08G00980, LPERR08G01000, LPERR08G01110, LPERR08G01390, LPERR08G01420, LPERR08G01450, LPERR08G01640, LPERR08G01690, LPERR08G01770, LPERR08G02360, LPERR08G02400, LPERR08G02490, LPERR08G02530, LPERR08G02760, LPERR08G02870, LPERR08G02980, LPERR08G03170, LPERR08G03180, LPERR08G03430, LPERR08G03490, LPERR08G03570,
LPERR08G03590, LPERR08G03640, LPERR08G03650, LPERR08G03660, LPERR08G03690, LPERR08G03850, LPERR08G03960, LPERR08G04000, LPERR08G04070, LPERR08G04170, LPERR08G04220, LPERR08G04490, LPERR08G04530, LPERR08G04570, LPERR08G04740, LPERR08G04820, LPERR08G04870, LPERR08G04930, LPERR08G04950, LPERR08G04970, LPERR08G05110, LPERR08G05250, LPERR08G05330, LPERR08G05370, LPERR08G05380,
LPERR08G05400, LPERR08G05490, LPERR08G05750, LPERR08G05770, LPERR08G05830, LPERR08G05840, LPERR08G06060, LPERR08G06070, LPERR08G06090, LPERR08G06100, LPERR08G06160, LPERR08G06210, LPERR08G06230, LPERR08G06250, LPERR08G06380, LPERR08G06730, LPERR08G06810, LPERR08G06820, LPERR08G06860, LPERR08G06880, LPERR08G07250, LPERR08G07410, LPERR08G07430, LPERR08G07630, LPERR08G07690,
LPERR08G07700, LPERR08G07720, LPERR08G07730, LPERR08G08070, LPERR08G08150, LPERR08G08260, LPERR08G08310, LPERR08G08320, LPERR08G08370, LPERR08G08690, LPERR08G08740, LPERR08G08810, LPERR08G08880, LPERR08G09010, LPERR08G09430, LPERR08G09620, LPERR08G09640, LPERR08G09750, LPERR08G09890, LPERR08G10010, LPERR08G10020, LPERR08G10140, LPERR08G10710, LPERR08G10720, LPERR08G10890,
LPERR08G11090, LPERR08G11130, LPERR08G11150, LPERR08G11220, LPERR08G11350, LPERR08G11740, LPERR08G12050, LPERR08G12150, LPERR08G12560, LPERR08G12660, LPERR08G12710, LPERR08G12770, LPERR08G12890, LPERR08G13190, LPERR08G13370, LPERR08G13410, LPERR08G13570, LPERR08G13630, LPERR08G13870, LPERR08G13900, LPERR08G14020, LPERR08G14160, LPERR08G14360, LPERR08G14390, LPERR08G14910,
LPERR08G15080, LPERR08G15220, LPERR08G15240, LPERR08G15270, LPERR08G15440, LPERR08G15470, LPERR08G15520, LPERR08G15560, LPERR08G15580, LPERR08G15630, LPERR08G15670, LPERR08G15710, LPERR08G15840, LPERR08G16250, LPERR08G16320, LPERR08G16610, LPERR08G16620, LPERR08G16670, LPERR08G16790, LPERR08G16830, LPERR08G16870, LPERR08G16940, LPERR08G16950, LPERR08G17050, LPERR08G17250,
LPERR08G17320, LPERR08G17360, LPERR08G17400, LPERR08G17450, LPERR08G17480, LPERR08G17600, LPERR08G17690, LPERR08G18060, LPERR08G18100, LPERR08G18320, LPERR08G18350, LPERR08G18710, LPERR08G18990, LPERR08G19200, LPERR08G19280, LPERR08G19770, LPERR08G19850, LPERR08G19890, LPERR08G19980, LPERR08G20300, LPERR08G20390, LPERR08G20400, LPERR08G20430, LPERR08G20560, LPERR08G20730,
LPERR09G00010, LPERR09G00130, LPERR09G00400, LPERR09G00490, LPERR09G00590, LPERR09G00720, LPERR09G00760, LPERR09G00880, LPERR09G00900, LPERR09G00990, LPERR09G01070, LPERR09G01110, LPERR09G01510, LPERR09G01600, LPERR09G01850, LPERR09G01940, LPERR09G02000, LPERR09G02240, LPERR09G02290, LPERR09G02440, LPERR09G02490, LPERR09G02630, LPERR09G02640, LPERR09G02650, LPERR09G02820,
LPERR09G02830, LPERR09G02890, LPERR09G03060, LPERR09G03160, LPERR09G03190, LPERR09G03200, LPERR09G03470, LPERR09G03500, LPERR09G03510, LPERR09G03620, LPERR09G03650, LPERR09G03660, LPERR09G03720, LPERR09G04010, LPERR09G04120, LPERR09G04490, LPERR09G04500, LPERR09G04510, LPERR09G04630, LPERR09G04690, LPERR09G05040, LPERR09G05070, LPERR09G05090, LPERR09G05130, LPERR09G05240,
LPERR09G05450, LPERR09G05550, LPERR09G05630, LPERR09G05660, LPERR09G05690, LPERR09G05910, LPERR09G06180, LPERR09G06230, LPERR09G06330, LPERR09G06340, LPERR09G06520, LPERR09G06960, LPERR09G07410, LPERR09G07520, LPERR09G07570, LPERR09G07820, LPERR09G08060, LPERR09G08140, LPERR09G08380, LPERR09G08490, LPERR09G08540, LPERR09G08560, LPERR09G08740, LPERR09G08750, LPERR09G08860,
LPERR09G09030, LPERR09G09290, LPERR09G09530, LPERR09G09550, LPERR09G09790, LPERR09G09940, LPERR09G10080, LPERR09G10120, LPERR09G10310, LPERR09G10510, LPERR09G10630, LPERR09G10680, LPERR09G11070, LPERR09G11140, LPERR09G11200, LPERR09G11650, LPERR09G12100, LPERR09G12110, LPERR09G12160, LPERR09G12230, LPERR09G12410, LPERR09G12430, LPERR09G12560, LPERR09G12720, LPERR09G12900,
LPERR09G12950, LPERR09G13310, LPERR09G13360, LPERR09G13500, LPERR09G13670, LPERR09G13860, LPERR09G14020, LPERR09G14070, LPERR09G14100, LPERR09G14130, LPERR09G14390, LPERR09G14400, LPERR09G14980, LPERR09G14990, LPERR09G15160, LPERR09G15380, LPERR09G15520, LPERR09G15660, LPERR09G15670, LPERR09G15730, LPERR09G15890, LPERR09G15900, LPERR09G15920, LPERR09G15960, LPERR09G16120,
LPERR09G16260, LPERR10G00070, LPERR10G00100, LPERR10G00210, LPERR10G00490, LPERR10G00510, LPERR10G00580, LPERR10G00770, LPERR10G00830, LPERR10G00860, LPERR10G00920, LPERR10G01110, LPERR10G01130, LPERR10G01270, LPERR10G01280, LPERR10G01560, LPERR10G02190, LPERR10G02300, LPERR10G02420, LPERR10G02630, LPERR10G02650, LPERR10G02920, LPERR10G03200, LPERR10G03340, LPERR10G03400,
LPERR10G03620, LPERR10G03920, LPERR10G04050, LPERR10G04060, LPERR10G04280, LPERR10G04520, LPERR10G04660, LPERR10G04670, LPERR10G04680, LPERR10G04840, LPERR10G05020, LPERR10G05080, LPERR10G05630, LPERR10G05660, LPERR10G06260, LPERR10G06690, LPERR10G06820, LPERR10G06950, LPERR10G06990, LPERR10G07010, LPERR10G07020, LPERR10G07030, LPERR10G07340, LPERR10G07390, LPERR10G07460,
LPERR10G07490, LPERR10G07650, LPERR10G07710, LPERR10G07770, LPERR10G07960, LPERR10G08020, LPERR10G08300, LPERR10G08340, LPERR10G08350, LPERR10G08360, LPERR10G08390, LPERR10G08530, LPERR10G08810, LPERR10G09010, LPERR10G09080, LPERR10G09310, LPERR10G09400, LPERR10G09410, LPERR10G09530, LPERR10G09680, LPERR10G09700, LPERR10G09720, LPERR10G09880, LPERR10G10130, LPERR10G10220,
LPERR10G10280, LPERR10G10420, LPERR10G10440, LPERR10G10530, LPERR10G10550, LPERR10G10780, LPERR10G10970, LPERR10G11000, LPERR10G11120, LPERR10G11180, LPERR10G11340, LPERR10G11480, LPERR10G11910, LPERR10G11930, LPERR10G11980, LPERR10G12150, LPERR10G12160, LPERR10G12170, LPERR10G12200, LPERR10G12230, LPERR10G12240, LPERR10G12330, LPERR10G12720, LPERR10G12930, LPERR10G13180,
LPERR10G13250, LPERR10G13260, LPERR10G13730, LPERR10G13820, LPERR10G14000, LPERR10G14500, LPERR10G14510, LPERR10G14580, LPERR10G14600, LPERR10G14740, LPERR10G14920, LPERR10G14960, LPERR10G15040, LPERR10G15160, LPERR10G15250, LPERR10G15260, LPERR10G15290, LPERR10G15370, LPERR10G15380, LPERR10G15450, LPERR10G15460, LPERR10G15560, LPERR10G15680, LPERR11G00310, LPERR11G00420,
LPERR11G00600, LPERR11G00620, LPERR11G00650, LPERR11G00790, LPERR11G00880, LPERR11G00930, LPERR11G01040, LPERR11G01160, LPERR11G01210, LPERR11G01240, LPERR11G01270, LPERR11G01320, LPERR11G01790, LPERR11G01850, LPERR11G01860, LPERR11G01870, LPERR11G02130, LPERR11G02140, LPERR11G02160, LPERR11G02460, LPERR11G02500, LPERR11G02510, LPERR11G02660, LPERR11G02930, LPERR11G02990,
LPERR11G03090, LPERR11G03220, LPERR11G03290, LPERR11G03300, LPERR11G03410, LPERR11G03790, LPERR11G03860, LPERR11G03930, LPERR11G03970, LPERR11G04020, LPERR11G04270, LPERR11G04310, LPERR11G04370, LPERR11G04590, LPERR11G04650, LPERR11G04820, LPERR11G04900, LPERR11G05010, LPERR11G05050, LPERR11G05080, LPERR11G05200, LPERR11G05450, LPERR11G05600, LPERR11G05860, LPERR11G06020,
LPERR11G06050, LPERR11G06220, LPERR11G06250, LPERR11G06300, LPERR11G06350, LPERR11G06690, LPERR11G06750, LPERR11G06930, LPERR11G06990, LPERR11G07190, LPERR11G07380, LPERR11G07490, LPERR11G07620, LPERR11G07710, LPERR11G07880, LPERR11G07930, LPERR11G08070, LPERR11G08100, LPERR11G08140, LPERR11G08620, LPERR11G08930, LPERR11G09140, LPERR11G09490, LPERR11G09530, LPERR11G09660,
LPERR11G09820, LPERR11G10200, LPERR11G10210, LPERR11G10300, LPERR11G10340, LPERR11G10350, LPERR11G10830, LPERR11G10930, LPERR11G10940, LPERR11G11100, LPERR11G11270, LPERR11G11390, LPERR11G11580, LPERR11G11590, LPERR11G11640, LPERR11G11780, LPERR11G11940, LPERR11G11970, LPERR11G11980, LPERR11G11990, LPERR11G12040, LPERR11G12450, LPERR11G12550, LPERR11G12600, LPERR11G12710,
LPERR11G12800, LPERR11G13120, LPERR11G13350, LPERR11G13840, LPERR11G14140, LPERR11G14320, LPERR11G14470, LPERR11G14590, LPERR11G14770, LPERR11G14790, LPERR11G14880, LPERR11G15050, LPERR11G15090, LPERR11G15160, LPERR11G15310, LPERR11G15390, LPERR11G15480, LPERR11G15940, LPERR11G16060, LPERR11G16120, LPERR11G16420, LPERR11G16500, LPERR11G16540, LPERR11G16640, LPERR11G16920,
LPERR11G17340, LPERR11G17350, LPERR11G17390, LPERR11G17520, LPERR11G17970, LPERR11G18000, LPERR11G18240, LPERR11G18380, LPERR11G18390, LPERR11G18440, LPERR11G18520, LPERR11G18720, LPERR11G19000, LPERR11G19130, LPERR11G19340, LPERR11G19610, LPERR11G19860, LPERR11G20000, LPERR11G20180, LPERR11G20310, LPERR11G20320, LPERR11G20350, LPERR11G20380, LPERR11G20390, LPERR11G20400,
LPERR11G20530, LPERR12G00060, LPERR12G00520, LPERR12G00580, LPERR12G00660, LPERR12G00780, LPERR12G00920, LPERR12G01170, LPERR12G01180, LPERR12G01300, LPERR12G01370, LPERR12G01420, LPERR12G01430, LPERR12G01480, LPERR12G01800, LPERR12G01860, LPERR12G01880, LPERR12G01950, LPERR12G01990, LPERR12G02110, LPERR12G02430, LPERR12G02500, LPERR12G02530, LPERR12G02670, LPERR12G02740,
LPERR12G03100, LPERR12G03310, LPERR12G03400, LPERR12G03580, LPERR12G03730, LPERR12G03740, LPERR12G03770, LPERR12G03950, LPERR12G04040, LPERR12G04240, LPERR12G04320, LPERR12G04350, LPERR12G04370, LPERR12G04380, LPERR12G04460, LPERR12G04720, LPERR12G05010, LPERR12G05210, LPERR12G05310, LPERR12G05360, LPERR12G05480, LPERR12G05750, LPERR12G05880, LPERR12G05890, LPERR12G05950,
LPERR12G06320, LPERR12G06990, LPERR12G07050, LPERR12G07160, LPERR12G07310, LPERR12G07390, LPERR12G07470, LPERR12G07580, LPERR12G07770, LPERR12G08040, LPERR12G08400, LPERR12G08700, LPERR12G08720, LPERR12G08920, LPERR12G08980, LPERR12G09000, LPERR12G09370, LPERR12G09860, LPERR12G09960, LPERR12G10160, LPERR12G10240, LPERR12G10490, LPERR12G10530, LPERR12G10580, LPERR12G10590,
LPERR12G10640, LPERR12G10650, LPERR12G11000, LPERR12G11080, LPERR12G11150, LPERR12G11370, LPERR12G11570, LPERR12G11640, LPERR12G11700, LPERR12G11840, LPERR12G12020, LPERR12G12200, LPERR12G12430, LPERR12G12620, LPERR12G12630, LPERR12G12650, LPERR12G12670, LPERR12G12690, LPERR12G12730, LPERR12G12800, LPERR12G12980, LPERR12G13040, LPERR12G13300, LPERR12G13470, LPERR12G13550,
LPERR12G13770, LPERR12G13840, LPERR12G13850, LPERR12G13970, LPERR12G14080, LPERR12G14100, LPERR12G14210, LPERR12G14330, LPERR12G14500, LPERR12G14830, LPERR12G14840, LPERR12G14870, LPERR12G14920, LPERR12G15150, LPERR12G15350, LPERR12G15460, LPERR12G15530, LPERR12G15540, LPERR12G15550, LPERR12G16190, LPERR12G16230, LPERR12G16280, LPERR12G16340, LPERR12G16360, LPERR12G16710,
LPERR12G16720, LPERR12G16880, LPERR12G17030, LPERR12G17130, MOCS3, NCS6, RBCS

Regulon: LPERR01G34040 targets
